MapMan bin: Secondary metabolism > phenolics > flavonoid biosynthesis > aurones > aureusidin synthase
Species: Solanum tuberosum
Database: MapMan bin assignment (PLAZA 5.0)
Identifier: 9.2.2.8.1
Parent bin: Secondary metabolism > phenolics > flavonoid biosynthesis > aurones

Genes assigned to this bin (10):
- LOC102580718 (polyphenol oxidase E, chloroplastic-like)
- LOC102605738 (polyphenol oxidase, chloroplastic-like)
- PGSC0003DMG400018914
- PGSC0003DMG400018916
- PGSC0003DMG400018917
- PGSC0003DMG400018919
- PGSC0003DMG400018924
- PGSC0003DMG400018925
- PGSC0003DMG400029576
- PPO (catechol oxidase B, chloroplastic-like)
